PpGpp biosynthesis in Corynebacterium matruchotii ATCC 14266

Class: Purine metabolism. Proteins placed by automatic annotation (unreviewed entries).

Sub-pathway: ppGpp from GTP
Step 1 of 2: GTP diphosphokinase (EC 2.7.6.5). Genes: HMPREF0299_6526 (E0DF89)
  GTP + ATP = guanosine 3'-diphosphate 5'-triphosphate + AMP [RHEA:22088]
